Protein modification > lipidation > Cys-linked prenylation > farnesyl-L-cysteine lyase (FLCY)
Trochodendron aralioides, MapMan bin assignment (PLAZA 5.0)

Identifier: 18.3.2.2
Parent bin: Protein modification > lipidation > Cys-linked prenylation

Genes assigned to this bin (1):
- TAR625G0087
